# Protein export - Mobiluncus curtisii
KEGG pathway mcu03060
Organism: Mobiluncus curtisii (Prokaryotes > Bacteria > Actinomycetota > Mobiluncus)
Derived from the reference map by orthology, which does not show that the pathway is active here.
Class: Genetic Information Processing > Folding, sorting and degradation

Genes:
- secY (HMPREF0573_10318): preprotein translocase, SecY subunit [K03076]
- secE (HMPREF0573_11146): preprotein translocase, SecE subunit [K03073]
- secG (HMPREF0573_11614): preprotein translocase, SecG subunit [K03075]
- secD (HMPREF0573_11743): export membrane protein SecD [K03072]
- secF (HMPREF0573_11742): export membrane protein SecF [K03074]
- HMPREF0573_11744: putative preprotein translocase, YajC subunit [K03210]
- HMPREF0573_10694: membrane protein insertase, YidC/Oxa1 family [K03217]
- secA (HMPREF0573_10405): preprotein translocase, SecA subunit [K03070; EC 7.4.2.8]
- ffh (HMPREF0573_10179): signal recognition particle protein [K03106; EC 3.6.5.4]
- HMPREF0573_n10004: bacterial signal recognition particle RNA [K01983]
- ftsY (HMPREF0573_10180): signal recognition particle-docking protein FtsY [K03110]
- tatA (HMPREF0573_11468): twin arginine-targeting protein translocase, TatA/E family [K03116]
- HMPREF0573_11469: hypothetical protein [K03117]
- HMPREF0573_11467: putative twin arginine-targeting protein translocase TatC [K03118]
- lepB (HMPREF0573_11008): signal peptidase I [K03100; EC 3.4.21.89]
- lepB (HMPREF0573_11326): signal peptidase I [K03100; EC 3.4.21.89]
- lspA (HMPREF0573_11861): signal peptidase II [K03101; EC 3.4.23.36]
- HMPREF0573_10314: hypothetical protein [K13280; EC 3.4.21.89]
